Pathway: Tryptophan metabolism - Aquihabitans sp. G128
KEGG pathway aqz00380
Organism: Aquihabitans sp. G128 (Prokaryotes > Bacteria > Actinomycetota > Aquihabitans)
Derived from the reference map by orthology, which does not show that the pathway is active here.
Class: Metabolism > Amino acid metabolism

## Reactions
* 3-Hydroxyanthranilate => Cinnavalininate. 2 3-Hydroxyanthranilate + 4 Oxygen <=> Cinnavalininate + 2 Superoxide + 2 Hydrogen peroxide + 2 H+ (R02670, EC 1.11.1.21, 1.11.1.6). Catalysed by catalase: KSP35_17850, KSP35_21575; catalase-peroxidase: katG (KSP35_21485).
* Indole-3-acetaldehyde => Indole-3-acetate. Indole-3-acetaldehyde + NAD+ + H2O <=> Indole-3-acetate + NADH + H+ (R02678, EC 1.2.1.3). Catalysed by aldehyde dehydrogenase (NAD+): KSP35_03555, KSP35_04395, KSP35_16605, KSP35_18955.
* (Indol-3-yl)acetamide => Indole-3-acetate. (Indol-3-yl)acetamide + H2O <=> Indole-3-acetate + Ammonia (R03096, EC 3.5.1.4). Catalysed by amidase: KSP35_09705, KSP35_12145, KSP35_20530, KSP35_20800, KSP35_22540.
* 3-Hydroxykynurenamine => 4,8-Dihydroxyquinoline. 3-Hydroxykynurenamine + Oxygen <=> 4,8-Dihydroxyquinoline + Ammonia + Hydrogen peroxide (R04907, EC 1.4.3.4). Catalysed by monoamine oxidase: KSP35_19105.
* 2-Oxoadipate => Glutaryl-CoA. 2-Oxoadipate + CoA + NAD+ <=> Glutaryl-CoA + CO2 + NADH + H+ (R01933, EC 1.2.1.-). Catalysed by dihydrolipoyl dehydrogenase: lpdA (KSP35_00305).
* Crotonoyl-CoA => (S)-3-Hydroxybutanoyl-CoA. (S)-3-Hydroxybutanoyl-CoA <=> Crotonoyl-CoA + H2O (R03026, EC 4.2.1.17). Catalysed by enoyl-CoA hydratase: KSP35_17420, KSP35_22495.
* Acetoacetyl-CoA => Acetyl-CoA. 2 Acetyl-CoA <=> CoA + Acetoacetyl-CoA (R00238, EC 2.3.1.9). Catalysed by acetyl-CoA C-acetyltransferase: KSP35_00625, KSP35_08470, KSP35_09060, KSP35_09380, KSP35_10520, KSP35_11465, KSP35_14120, KSP35_15205, KSP35_16705.
* 5-Hydroxykynurenamine => 4,6-Dihydroxyquinoline. 5-Hydroxykynurenamine + H2O + Oxygen <=> 4,6-Dihydroxyquinoline + Ammonia + Hydrogen peroxide + H2O (R04908, EC 1.4.3.4). Catalysed by monoamine oxidase: KSP35_19105.
* Serotonin => 5-Hydroxyindoleacetaldehyde. Serotonin + H2O + Oxygen <=> 5-Hydroxyindoleacetaldehyde + Ammonia + Hydrogen peroxide (R02908, EC 1.4.3.4). Catalysed by monoamine oxidase: KSP35_19105.
* 5-Hydroxyindoleacetaldehyde => 5-Hydroxyindoleacetate. 5-Hydroxyindoleacetaldehyde + NAD+ + H2O <=> 5-Hydroxyindoleacetate + H+ + NADH (R04903, EC 1.2.1.3). Catalysed by aldehyde dehydrogenase (NAD+): KSP35_03555, KSP35_04395, KSP35_16605, KSP35_18955.
* Tryptamine => Indole-3-acetaldehyde. Tryptamine + H2O + Oxygen <=> Indole-3-acetaldehyde + Ammonia + Hydrogen peroxide (R02173, EC 1.4.3.4). Catalysed by monoamine oxidase: KSP35_19105.
